L-methionine biosynthesis via de novo pathway in Rhododendron williamsianum

Class: Amino-acid biosynthesis. Proteins placed by automatic annotation (unreviewed entries).

Sub-pathway: L-homoserine from L-aspartate
Step 1 of 3: aspartate kinase (EC 2.7.2.4). Genes: C3L33_13302 (A0A6A4LJP8)
  L-aspartate + ATP = 4-phospho-L-aspartate + ADP [RHEA:23776]
Step 1 of 3: aspartate kinase (EC 2.7.2.4); homoserine dehydrogenase (EC 1.1.1.3). Genes: C3L33_05653 (A0A6A4LWL8), C3L33_03834 (A0A6A4MAG4)
  L-aspartate + ATP = 4-phospho-L-aspartate + ADP [RHEA:23776]
  L-homoserine + NADP(+) = L-aspartate 4-semialdehyde + NADPH + H(+) [RHEA:15761]
Step 3 of 3: homoserine dehydrogenase (EC 1.1.1.3). Genes: C3L33_06013 (A0A6A4LRZ5)
  L-homoserine + NADP(+) = L-aspartate 4-semialdehyde + NADPH + H(+) [RHEA:15761]

Sub-pathway: L-methionine from L-homocysteine (MetE route)
Step 1 of 1: 5-methyltetrahydropteroyltriglutamate--homocysteine S-methyltransferase (EC 2.1.1.14). Genes: C3L33_06026 (A0A6A4M119), C3L33_02366 (A0A6A4M8R2)
  5-methyltetrahydropteroyltri-L-glutamate + L-homocysteine = tetrahydropteroyltri-L-glutamate + L-methionine [RHEA:21196]
